Amino sugar and nucleotide sugar metabolism in unclassified Christensenellaceae-Catabacteriaceae (metagenomic species pangenome msp_1319)
Subsystem of Gut microbiome atlas model msp_1319, a genome-scale metabolic model of unclassified Christensenellaceae-Catabacteriaceae (metagenomic species pangenome msp_1319). It holds 11 reactions.
The model file names no subsystems; reactions are grouped by the subsystem or pathway that their identifiers have in BiGG, VMH, KEGG or MetaCyc, so a group may be only a fragment of its pathway.

1. N-Acyl-D-glucosamine 2-epimerase, EC 5.1.3.8
   N-Acetyl-D-glucosamine <=> N-Acetyl-D-mannosamine  (cytosol)

2. N-Acetylneuraminate pyruvate-lyase (pyruvate-phosphorylating), EC 2.5.1.56, 4.1.3.19
   H2O + Phosphoenolpyruvate + N-Acetyl-D-mannosamine => Phosphate + H+ + Neu5Ac  (cytosol)

3. N-Acetyl-D-glucosamine-6-phosphate amidohydrolase, EC 3.5.1.25
   H2O + N-Acetyl-D-glucosamine 6-phosphate => Acetate + D-Glucosamine phosphate  (cytosol)

4. D-Glucosamine-6-phosphate ketol-isomerase(deaminating), EC 3.5.99.6
   H2O + D-Glucosamine phosphate <=> NH3 + D-fructose-6-phosphate  (cytosol)

5. D-Glucosamine 1-phosphate 1,6-phosphomutase, EC 5.4.2.10, 5.4.2.2
   D-Glucosamine1-phosphate <=> D-Glucosamine phosphate  (cytosol)

6. N-Acetylneuraminate 9-phosphate pyruvate-lyase, EC 2.5.1.56, 2.5.1.57
   H2O + Phosphoenolpyruvate + N-Acetylmannosamine 6-phosphate => Phosphate + H+ + N-Acetylneuraminate 9-phosphate  (cytosol)

7. N-Acetylneuraminate 9-phosphate phosphohydrolase, EC 3.1.3.29
   H2O + N-Acetylneuraminate 9-phosphate => Phosphate + H+ + Neu5Ac  (cytosol)

8. Acetyl-CoA:D-glucosamine-1-phosphate N-acetyltransferase, EC 2.3.1.157, 2.3.1.4
   Acetyl-CoA + D-Glucosamine1-phosphate => CoA + H+ + N-Acetyl-D-glucosamine1-phosphate  (cytosol)

9. UTP:N-acetyl-alpha-D-glucosamine-1-phosphate uridylyltransferase, EC 2.7.7.23
   UTP + N-Acetyl-D-glucosamine1-phosphate <=> PPi + UDP-N-acetylglucosamine  (cytosol)

10. Phosphoenolpyruvate:UDP-N-acetyl-D-glucosamine, EC 2.5.1.7
   UDP-N-acetylglucosamine + Phosphoenolpyruvate <=> Phosphate + H+ + UDP-N-acetylglucosamine enolpyruvate  (cytosol)

11. UDP-N-acetylmuramate:NADP+ oxidoreductase, EC 1.1.1.158
   NADPH + H+ + UDP-N-acetylglucosamine enolpyruvate => NADP + UDP-MurNAc  (cytosol)